Organism: Daphnia lumholtzi. Proteins placed by automatic annotation (unreviewed entries).

Sub-pathway: orotate from (S)-dihydroorotate (quinone route)
Step 1 of 1: dihydroorotate dehydrogenase (quinone) (EC 1.3.5.2). Genes: EOG090X08P9 (A0A4Y7M6H2)
  (S)-dihydroorotate + a quinone = orotate + a quinol [RHEA:30187]

Pathway: UMP biosynthesis via de novo pathway (pyrimidine metabolism) in Daphnia lumholtzi.
